Tricarboxylic acid cycle in Anaerotignum lactatifermentans DSM 14214

Class: Carbohydrate metabolism. Proteins placed by automatic annotation (unreviewed entries).

Sub-pathway: (S)-malate from fumarate
Step 1 of 1: fumarate hydratase (EC 4.2.1.2). Genes: fumC (SAMN02745138_00770, A0A1M6N5B4)
  (S)-malate = fumarate + H2O [RHEA:12460]

Not placed at a step:
Other members. Genes: SAMN02745138_03322 (A0A1M7A3D5)
